Glycolate biosynthesis in Vibrio ichthyoenteri ATCC 700023

Class: Organic acid metabolism. Proteins placed by automatic annotation (unreviewed entries).

Sub-pathway: glycolate from 2-phosphoglycolate
Step 1 of 1: phosphoglycolate phosphatase (EC 3.1.3.18). Genes: VII00023_04637 (F9S8K3)
  2-phosphoglycolate + H2O = glycolate + phosphate [RHEA:14369]
